Synthesis and degradation of ketone bodies in Monosiga brevicollis MX1
Subsystem of Path2Models BMID000000140887, a genome-scale metabolic model of Monosiga brevicollis MX1. It holds 5 reactions and 5 genes.
The model assigns no subsystems; reactions are grouped by the KEGG pathway of their KEGG reaction, so a group may be only a fragment of its pathway. Arrows are two-way because the pipeline did not curate directions.

1. Acetoacetate carboxy-lyase (acetone-forming), EC 4.1.1.4
   H(+) + acetoacetate <-> CO(2) + acetone  (intracellular)
   Genes: MONBRDRAFT_29605

2. succinyl-CoA:acetoacetate CoA-transferase, EC 2.8.3.5
   acetoacetate + succinyl-CoA(5-) <-> acetoacetyl-CoA(4-) + succinate(2-)  (intracellular)
   Genes: MONBRDRAFT_35053

3. Acetyl-CoA:acetyl-CoA C-acetyltransferase, EC 2.3.1.16, 2.3.1.9
   CoA + acetoacetyl-CoA(4-) <-> 2 acetyl-CoA(4-)  (intracellular)
   Genes: MONBRDRAFT_32674

4. acetyl-CoA:acetoacetyl-CoA C-acetyltransferase (thioester-hydrolysing, carboxymethyl-forming), EC 2.3.3.10, 4.1.3.5
   H(+) + CoA + (3S)-3-hydroxy-3-methylglutaryl-CoA(5-) <-> acetoacetyl-CoA(4-) + H2O + acetyl-CoA(4-)  (intracellular)
   Genes: MONBRDRAFT_11388

5. (S)-3-hydroxy-3-methylglutaryl-CoA acetoacetate-lyase (acetyl-CoA-forming), EC 4.1.3.4
   acetoacetate + acetyl-CoA(4-) <-> (3S)-3-hydroxy-3-methylglutaryl-CoA(5-)  (intracellular)
   Genes: MONBRDRAFT_33622

Genes: MONBRDRAFT_32674, MONBRDRAFT_11388, MONBRDRAFT_33622, MONBRDRAFT_29605, MONBRDRAFT_35053